A KEGG organism pathway
Organism: Dickeya solani IPO 2222 (Prokaryotes > Bacteria > Enterobacteria > Dickeya)
The steps and any description are KEGG's general ones. This genome's genes are matched to them by orthology.

[Reaction sequence 1]
1. D-Galactose <=> alpha-D-Galactose (R10619, EC 5.1.3.3). Catalysed by aldose 1-epimerase: galM (A4U42_15500).
2. alpha-D-Galactose => alpha-D-Galactose 1-phosphate. ATP + alpha-D-Galactose <=> ADP + alpha-D-Galactose 1-phosphate (R01092, EC 2.7.1.6). Catalysed by galactokinase: A4U42_15505.
3. alpha-D-Galactose 1-phosphate + UDP-glucose <=> UDP-alpha-D-galactose + D-Glucose 1-phosphate. UDP-glucose + alpha-D-Galactose 1-phosphate <=> D-Glucose 1-phosphate + UDP-alpha-D-galactose (R00955, EC 2.7.7.12). Catalysed by UDPglucose--hexose-1-phosphate uridylyltransferase: A4U42_15510.
4. UDP-alpha-D-galactose <=> UDP-glucose. UDP-glucose <=> UDP-alpha-D-galactose (R00291, EC 5.1.3.2). Catalysed by UDP-glucose 4-epimerase: A4U42_15515.

[Reaction sequence 2]
1. D-Galactonate => 2-Dehydro-3-deoxy-D-galactonate. D-Galactonate <=> 2-Dehydro-3-deoxy-D-galactonate + H2O (R03033, EC 4.2.1.6). Catalysed by galactonate dehydratase: A4U42_17270.
2. 2-Dehydro-3-deoxy-D-galactonate => 2-Dehydro-3-deoxy-6-phospho-D-galactonate. ATP + 2-Dehydro-3-deoxy-D-galactonate <=> ADP + 2-Dehydro-3-deoxy-6-phospho-D-galactonate (R03387, EC 2.7.1.58). Catalysed by 2-dehydro-3-deoxygalactonokinase: A4U42_17260.
3. 2-Dehydro-3-deoxy-6-phospho-D-galactonate => D-Glyceraldehyde 3-phosphate. 2-Dehydro-3-deoxy-6-phospho-D-galactonate <=> Pyruvate + D-Glyceraldehyde 3-phosphate (R01064, EC 4.1.2.21). Catalysed by 2-dehydro-3-deoxyphosphogalactonate aldolase: A4U42_17265.
4. D-Glyceraldehyde 3-phosphate => 3-Phospho-D-glyceroyl phosphate. D-Glyceraldehyde 3-phosphate + Orthophosphate + NAD+ <=> 3-Phospho-D-glyceroyl phosphate + NADH + H+ (R01061, EC 1.2.1.12). Catalysed by glyceraldehyde 3-phosphate dehydrogenase (phosphorylating): A4U42_19205.
5. 3-Phospho-D-glyceroyl phosphate => 3-Phospho-D-glycerate. ATP + 3-Phospho-D-glycerate <=> ADP + 3-Phospho-D-glyceroyl phosphate (R01512, EC 2.7.2.3). Catalysed by phosphoglycerate kinase: A4U42_05970.

[Further reactions]
D-Tagatose 6-phosphate <=> D-Tagatose 1,6-bisphosphate. D-Tagatose 6-phosphate + ATP <=> D-Tagatose 1,6-bisphosphate + ADP (R03236, EC 2.7.1.11). Catalysed by 6-phosphofructokinase 1: A4U42_07960.
D-Tagatose 6-phosphate <=> D-Tagatose 1,6-bisphosphate. CTP + D-Tagatose 6-phosphate <=> CDP + D-Tagatose 1,6-bisphosphate (R03237, EC 2.7.1.11). Catalysed by 6-phosphofructokinase 1: A4U42_07960.
D-Tagatose 6-phosphate <=> D-Tagatose 1,6-bisphosphate. UTP + D-Tagatose 6-phosphate <=> UDP + D-Tagatose 1,6-bisphosphate (R03238, EC 2.7.1.11). Catalysed by 6-phosphofructokinase 1: A4U42_07960.
D-Tagatose 6-phosphate <=> D-Tagatose 1,6-bisphosphate. ITP + D-Tagatose 6-phosphate <=> IDP + D-Tagatose 1,6-bisphosphate (R03239, EC 2.7.1.11). Catalysed by 6-phosphofructokinase 1: A4U42_07960.
D-Galactose <=> D-Tagatose (R13545, EC 5.3.1.4). Catalysed by L-arabinose isomerase: A4U42_19515.
Lactose => alpha-D-Glucose + D-Galactose. Lactose + H2O <=> alpha-D-Glucose + D-Galactose (R01678, EC 3.2.1.23). Catalysed by beta-galactosidase: lacZ (A4U42_16430).
alpha-D-Glucose <=> alpha-D-Glucose 6-phosphate. ATP + alpha-D-Glucose <=> ADP + alpha-D-Glucose 6-phosphate (R01786, EC 2.7.1.2). Catalysed by glucokinase: glk (A4U42_09280).
Galactan => D-Galactose. Galactan + H2O <=> D-Galactose + Galactan (R01105, EC 3.2.1.23). Catalysed by beta-galactosidase: lacZ; beta-galactosidase: A4U42_02500.
alpha-D-Galactosyl-(1->3)-1D-myo-inositol <=> D-Galactose + myo-Inositol. alpha-D-Galactosyl-(1->3)-1D-myo-inositol + H2O <=> myo-Inositol + D-Galactose (R01194, EC 3.2.1.22). Catalysed by alpha-galactosidase: A4U42_16885.
Raffinose => Sucrose. Raffinose + H2O <=> D-Galactose + Sucrose (R01103, EC 3.2.1.22). Catalysed by alpha-galactosidase: A4U42_16885.
Sucrose => D-Glucose + D-Fructose. Sucrose + H2O <=> D-Fructose + D-Glucose (R00801, EC 3.2.1.20, 3.2.1.26). Catalysed by alpha-glucosidase: A4U42_00890; beta-fructofuranosidase: A4U42_10955.
Raffinose => Melibiose. Raffinose + H2O <=> Melibiose + D-Fructose (R02410, EC 3.2.1.26). Catalysed by beta-fructofuranosidase: A4U42_10955.
Melibiose => D-Galactose + D-Glucose. Melibiose + H2O <=> D-Galactose + D-Glucose (R01101, EC 3.2.1.22). Catalysed by alpha-galactosidase: A4U42_16885.
Stachyose => D-Galactose + Raffinose. Stachyose + H2O <=> Raffinose + D-Galactose (R03634, EC 3.2.1.22). Catalysed by alpha-galactosidase: A4U42_16885.
Stachyose => D-Gal alpha 1->6D-Gal alpha 1->6D-Glucose. Stachyose + H2O <=> D-Gal alpha 1->6D-Gal alpha 1->6D-Glucose + D-Fructose (R03635, EC 3.2.1.26). Catalysed by beta-fructofuranosidase: A4U42_10955.
D-Gal alpha 1->6D-Gal alpha 1->6D-Glucose => Melibiose + D-Galactose. D-Gal alpha 1->6D-Gal alpha 1->6D-Glucose + H2O <=> D-Galactose + Melibiose (R05549, EC 3.2.1.22). Catalysed by alpha-galactosidase: A4U42_16885.
D-Glucose 1-phosphate <=> UDP-glucose. UTP + D-Glucose 1-phosphate <=> Diphosphate + UDP-glucose (R00289, EC 2.7.7.9). Catalysed by UTP--glucose-1-phosphate uridylyltransferase: A4U42_15705, A4U42_19285.
D-Glucose 1-phosphate <=> alpha-D-Glucose 6-phosphate (R00959, EC 5.4.2.2). Catalysed by phosphoglucomutase: A4U42_15245.
3-beta-D-Galactosyl-sn-glycerol <=> Glycerol + D-Galactose. 3-beta-D-Galactosyl-sn-glycerol + H2O <=> D-Galactose + Glycerol (R01104, EC 3.2.1.22). Catalysed by alpha-galactosidase: A4U42_16885.
Epimelibiose <=> D-Mannose + D-Galactose. Epimelibiose + H2O <=> D-Mannose + D-Galactose (R01329, EC 3.2.1.22). Catalysed by alpha-galactosidase: A4U42_16885.
Melibiitol <=> D-Sorbitol + D-Galactose. Melibiitol + H2O <=> D-Sorbitol + D-Galactose (R02926, EC 3.2.1.22). Catalysed by alpha-galactosidase: A4U42_16885.

[Compounds on the reference map, across all species]
UDP-glucose; D-Glucose; UDP-alpha-D-galactose; D-Fructose 6-phosphate; Sucrose; D-Fructose; D-Glucose 1-phosphate; Glycerone phosphate; Glycerol; D-Glyceraldehyde 3-phosphate; D-Galactose; myo-Inositol; D-Mannose; Lactose; alpha-D-Glucose; alpha-D-Galactose 1-phosphate; Raffinose; D-Glyceraldehyde; alpha-D-Glucose 6-phosphate; D-Sorbitol; D-Tagatose; D-Galactonate; alpha-D-Galactose; D-Tagatose 6-phosphate; D-Galactose 6-phosphate; N-Acetyl-D-galactosamine; 2-Dehydro-3-deoxy-D-galactonate; alpha-D-Galactosyl-(1->3)-1D-myo-inositol; 2-Dehydro-3-deoxy-6-phospho-D-galactonate; Stachyose; Galactitol; D-Galactosamine; D-Galactono-1,5-lactone; D-Galactono-1,4-lactone; UDP-alpha-D-galactofuranose; D-Tagatose 1,6-bisphosphate; Lactose 6'-phosphate; Melibiitol; Epimelibiose; 3-beta-D-Galactosyl-sn-glycerol; Melibiose; D-Gal alpha 1->6D-Gal alpha 1->6D-Glucose; Galactan; Galactitol 1-phosphate; N-Acetyl-D-galactosamine 6-phosphate; D-Galactosamine 6-phosphate

The pathway described above: Galactose metabolism - Dickeya solani IPO 2222
KEGG pathway dso00052
Class: Metabolism > Carbohydrate metabolism

[Modules complete in this genome]
Galactonate degradation, De Ley-Doudoroff pathway, galactonate => glycerate-3P (M00552)
Galactose degradation, Leloir pathway, galactose => alpha-D-glucose-1P (M00632)
UDP-Gal biosynthesis, Gal => UDP-Gal (M00554)

[Related pathways]
Glycolysis / Gluconeogenesis; Pentose phosphate pathway; Pentose and glucuronate interconversions; Fructose and mannose metabolism; Amino sugar and nucleotide sugar metabolism
